SPC25: predicted functional interactions
Reactome functional interaction network. Organism: Homo sapiens.

SPC25 has a predicted functional interaction (classifier score) with ANLN (0.93), ASPM (0.88), AURKA (0.96), CCNA2 (0.96), CCNF (0.90), CDC25A (0.95), CDC25C (0.96), CDC6 (0.96), CDCA2 (0.95), CDCA3 (0.96), CDT1 (0.92), CENPW (0.93), CEP55 (0.94), CKS1B (0.89), CKS2 (0.94), DLGAP5 (0.97), ECT2 (0.92), ESCO2 (0.92), FAM83D (0.95), FBXO5 (0.92), HAUS8 (0.93), HELLS (0.93), HJURP (0.97), KIF11 (0.96), KIF14 (0.93), KIF18B (0.95), KIF23 (0.94), KIF4A (0.96), KIFC1 (0.96), KNSTRN (0.95), MIS18A (0.89), MKI67 (0.94), NCAPD2 (0.91), NCAPG (0.95), NCAPG2 (0.93), NCAPH (0.96), NEK2 (0.96), NUSAP1 (0.96), OIP5 (0.93), POC1A (0.92), PRC1 (0.94), PSRC1 (0.90), PTTG1 (0.95), RACGAP1 (0.96), SKA3 (0.96), SPAG5 (0.96), STIL (0.94), STMN1 (0.96), TACC3 (0.95), TIMELESS (0.90), TOP2A (0.96), TPX2 (0.97), TRIP13 (0.95), TTK (0.98), UBE2C (0.97), VRK1 (0.89).